A KEGG organism pathway
Organism: Acidipropionibacterium jensenii (Prokaryotes > Bacteria > Actinomycetota > Acidipropionibacterium)
Derived from the reference map by orthology, which does not show that the pathway is active here.
Only part of this genome's gene assignments is listed here.

Genes:
- C0Z10_01020: alpha-mannosidase [K01191; EC 3.2.1.24]
- C0Z10_00045: beta-mannosidase [K01192; EC 3.2.1.25]
- C0Z10_11135: alpha-L-fucosidase [K01206; EC 3.2.1.51]
- C0Z10_13240: alpha-L-fucosidase [K01206; EC 3.2.1.51]
- C0Z10_07115: beta-N-acetylhexosaminidase [K12373; EC 3.2.1.52]

Name of this pathway: Other glycan degradation - Acidipropionibacterium jensenii
KEGG pathway aji00511
Class: Metabolism > Glycan biosynthesis and metabolism
